Monobactam biosynthesis - Niabella ginsenosidivorans
KEGG pathway nia00261
Organism: Niabella ginsenosidivorans (Prokaryotes > Bacteria > Bacteroidota > Niabella)
Projected from a reference pathway through KEGG orthologs, so not all of it need apply to this organism.
Class: Metabolism > Biosynthesis of other secondary metabolites

Reactions:
L-Aspartate => 4-Phospho-L-aspartate. ATP + L-Aspartate <=> ADP + 4-Phospho-L-aspartate (R00480, EC 2.7.2.4). Catalysed by aspartate kinase: A8C56_10675, A8C56_05675; bifunctional aspartokinase / homoserine dehydrogenase 1: A8C56_03915.
Sulfate => Adenylyl sulfate. ATP + Sulfate <=> Diphosphate + Adenylyl sulfate (R00529, EC 2.7.7.4). Catalysed by sulfate adenylyltransferase subunit 1: A8C56_19020; sulfate adenylyltransferase subunit 2: A8C56_19015.
Pyruvate + L-Aspartate 4-semialdehyde => (2S,4S)-4-Hydroxy-2,3,4,5-tetrahydrodipicolinate. L-Aspartate 4-semialdehyde + Pyruvate <=> (2S,4S)-4-Hydroxy-2,3,4,5-tetrahydrodipicolinate + H2O (R10147, EC 4.3.3.7). Catalysed by 4-hydroxy-tetrahydrodipicolinate synthase: A8C56_04340, A8C56_08060.
(2S,4S)-4-Hydroxy-2,3,4,5-tetrahydrodipicolinate => 2,3,4,5-Tetrahydrodipicolinate. 2,3,4,5-Tetrahydrodipicolinate + NAD+ + H2O <=> (2S,4S)-4-Hydroxy-2,3,4,5-tetrahydrodipicolinate + NADH + H+ (R04198, EC 1.17.1.8). Catalysed by 4-hydroxy-tetrahydrodipicolinate reductase: A8C56_16955.
(2S,4S)-4-Hydroxy-2,3,4,5-tetrahydrodipicolinate => 2,3,4,5-Tetrahydrodipicolinate. 2,3,4,5-Tetrahydrodipicolinate + NADP+ + H2O <=> (2S,4S)-4-Hydroxy-2,3,4,5-tetrahydrodipicolinate + NADPH + H+ (R04199, EC 1.17.1.8). Catalysed by 4-hydroxy-tetrahydrodipicolinate reductase: A8C56_16955.

Other genes on the map:
A8C56_18270: aspartate-semialdehyde dehydrogenase [K00133; EC 1.2.1.11]
